A KEGG organism pathway
Organism: Meiothermus ruber DSM 1279 (Prokaryotes > Bacteria > Deinococcota > Meiothermus)
Projected from a reference pathway through KEGG orthologs, so not all of it need apply to this organism.

Reaction sequence 1:
1. D-Glyceraldehyde 3-phosphate + Pyruvate <=> 1-Deoxy-D-xylulose 5-phosphate. Pyruvate + D-Glyceraldehyde 3-phosphate <=> 1-Deoxy-D-xylulose 5-phosphate + CO2 (R05636, EC 2.2.1.7). Catalysed by 1-deoxy-D-xylulose-5-phosphate synthase: K649_07145.
2. 1-Deoxy-D-xylulose 5-phosphate => 2-C-Methyl-D-erythritol 4-phosphate. 2-C-Methyl-D-erythritol 4-phosphate + NADP+ <=> 1-Deoxy-D-xylulose 5-phosphate + NADPH + H+ (R05688, EC 1.1.1.267). Catalysed by 1-deoxy-D-xylulose-5-phosphate reductoisomerase: K649_13630.
3. 2-C-Methyl-D-erythritol 4-phosphate => 4-(Cytidine 5'-diphospho)-2-C-methyl-D-erythritol. 2-C-Methyl-D-erythritol 4-phosphate + CTP <=> 4-(Cytidine 5'-diphospho)-2-C-methyl-D-erythritol + Diphosphate (R05633, EC 2.7.7.60). Catalysed by 2-C-methyl-D-erythritol 4-phosphate cytidylyltransferase: K649_01890.
4. 4-(Cytidine 5'-diphospho)-2-C-methyl-D-erythritol => 2-Phospho-4-(cytidine 5'-diphospho)-2-C-methyl-D-erythritol. 4-(Cytidine 5'-diphospho)-2-C-methyl-D-erythritol + ATP <=> 2-Phospho-4-(cytidine 5'-diphospho)-2-C-methyl-D-erythritol + ADP (R05634, EC 2.7.1.148). Catalysed by 4-diphosphocytidyl-2-C-methyl-D-erythritol kinase: K649_01895.
5. 2-Phospho-4-(cytidine 5'-diphospho)-2-C-methyl-D-erythritol => 2-C-Methyl-D-erythritol 2,4-cyclodiphosphate. 2-Phospho-4-(cytidine 5'-diphospho)-2-C-methyl-D-erythritol <=> 2-C-Methyl-D-erythritol 2,4-cyclodiphosphate + CMP (R05637, EC 4.6.1.12). Catalysed by 2-C-methyl-D-erythritol 2,4-cyclodiphosphate synthase: K649_11200.
6. 2-C-Methyl-D-erythritol 2,4-cyclodiphosphate => 1-Hydroxy-2-methyl-2-butenyl 4-diphosphate. 2-C-Methyl-D-erythritol 2,4-cyclodiphosphate + 2 Reduced ferredoxin <=> 1-Hydroxy-2-methyl-2-butenyl 4-diphosphate + H2O + 2 Oxidized ferredoxin (R08689, EC 1.17.7.1). Catalysed by (E)-4-hydroxy-3-methylbut-2-enyl-diphosphate synthase: ispG (K649_11280). Alternatively: 1-Hydroxy-2-methyl-2-butenyl 4-diphosphate + H2O + Oxidized flavodoxin <=> 2-C-Methyl-D-erythritol 2,4-cyclodiphosphate + Reduced flavodoxin (R10859, EC 1.17.7.3). Catalysed by (E)-4-hydroxy-3-methylbut-2-enyl-diphosphate synthase: ispG.
7. 1-Hydroxy-2-methyl-2-butenyl 4-diphosphate => Isopentenyl diphosphate. 1-Hydroxy-2-methyl-2-butenyl 4-diphosphate + 2 Reduced ferredoxin + 2 H+ <=> Isopentenyl diphosphate + 2 Oxidized ferredoxin + H2O (R05884, EC 1.17.7.4). Catalysed by 4-hydroxy-3-methylbut-2-en-1-yl diphosphate reductase: K649_12110.
8. Isopentenyl diphosphate <=> Dimethylallyl diphosphate (R01123, EC 5.3.3.2). Catalysed by isopentenyl-diphosphate Delta-isomerase: K649_01610.

Reaction sequence 2:
1. Dimethylallyl diphosphate + Isopentenyl diphosphate => Geranyl diphosphate. Dimethylallyl diphosphate + Isopentenyl diphosphate <=> Diphosphate + Geranyl diphosphate (R01658, EC 2.5.1.1). Catalysed by geranylgeranyl diphosphate synthase, type II: K649_07175.
2. Geranyl diphosphate + Isopentenyl diphosphate => trans,trans-Farnesyl diphosphate. Geranyl diphosphate + Isopentenyl diphosphate <=> Diphosphate + trans,trans-Farnesyl diphosphate (R02003, EC 2.5.1.10). Catalysed by geranylgeranyl diphosphate synthase, type II: K649_07175.
3. trans,trans-Farnesyl diphosphate + Isopentenyl diphosphate => Geranylgeranyl diphosphate. trans,trans-Farnesyl diphosphate + Isopentenyl diphosphate <=> Diphosphate + Geranylgeranyl diphosphate (R02061, EC 2.5.1.29). Catalysed by geranylgeranyl diphosphate synthase, type II: K649_07175.

Further reactions:
* Acetyl-CoA <=> Acetoacetyl-CoA. 2 Acetyl-CoA <=> CoA + Acetoacetyl-CoA (R00238, EC 2.3.1.9). Catalysed by acetyl-CoA C-acetyltransferase: K649_12975.
* trans-Anhydromevalonate 5-phosphate => Isopentenyl phosphate. trans-Anhydromevalonate 5-phosphate <=> Isopentenyl phosphate + CO2 (R12895, EC 4.1.1.126). Catalysed by flavin prenyltransferase: K649_01880.
* Geranyl diphosphate + Isopentenyl diphosphate => 2-cis,6-trans-Farnesyl diphosphate. Geranyl diphosphate + Isopentenyl diphosphate <=> 2-cis,6-trans-Farnesyl diphosphate + Diphosphate (R08528, EC 2.5.1.68). Catalysed by short-chain Z-isoprenyl diphosphate synthase: K649_03685.
* 1-Hydroxy-2-methyl-2-butenyl 4-diphosphate => Dimethylallyl diphosphate. Dimethylallyl diphosphate + 2 Oxidized ferredoxin + H2O <=> 1-Hydroxy-2-methyl-2-butenyl 4-diphosphate + 2 Reduced ferredoxin + 2 H+ (R08210, EC 1.17.7.4). Catalysed by 4-hydroxy-3-methylbut-2-en-1-yl diphosphate reductase: K649_12110.
* trans,trans-Farnesyl diphosphate => all-trans-Octaprenyl diphosphate. trans,trans-Farnesyl diphosphate + 5 Isopentenyl diphosphate <=> all-trans-Octaprenyl diphosphate + 5 Diphosphate (R09248, EC 2.5.1.90). Catalysed by octaprenyl-diphosphate synthase: K649_01585.

Compounds on the reference map, across all species:
Pyruvate; Acetyl-CoA; D-Glyceraldehyde 3-phosphate; Isopentenyl diphosphate; Dimethylallyl diphosphate; Acetoacetyl-CoA; Geranyl diphosphate; Geranylgeranyl diphosphate; (S)-3-Hydroxy-3-methylglutaryl-CoA; (R)-Mevalonate; trans,trans-Farnesyl diphosphate; (R)-5-Phosphomevalonate; (2E,6E)-Farnesol; (R)-5-Diphosphomevalonate; all-trans-Hexaprenyl diphosphate; cis-1,4-Polyisoprene; 2-trans,6-trans-Farnesal; all-trans-Nonaprenyl diphosphate; all-trans-Octaprenyl diphosphate; all-trans-Heptaprenyl diphosphate; Protein C-terminal S-farnesyl-L-cysteine; di-trans,poly-cis-Undecaprenyl diphosphate; Protein C-terminal S-farnesyl-L-cysteine methyl ester; Phytyl diphosphate; ditrans,polycis-Polyprenyl diphosphate; Polyprenol; 2-C-Methyl-D-erythritol 4-phosphate; 4-(Cytidine 5'-diphospho)-2-C-methyl-D-erythritol; 2-Phospho-4-(cytidine 5'-diphospho)-2-C-methyl-D-erythritol; 1-Deoxy-D-xylulose 5-phosphate; 2-C-Methyl-D-erythritol 2,4-cyclodiphosphate; 1-Hydroxy-2-methyl-2-butenyl 4-diphosphate; Isoprene; 2-cis,6-trans-Farnesyl diphosphate; all-trans-Decaprenyl diphosphate; trans,octacis-Decaprenyl diphosphate; Farnesylcysteine; 2-cis,6-cis-Farnesyl diphosphate; tritrans,heptacis-Undecaprenyl diphosphate; trans,polycis-Polyprenyl diphosphate; S-Farnesyl protein; trans,trans-Farnesyl phosphate; Isopentenyl phosphate; (R)-Mevalonate 3-phosphate; (R)-Mevalonate 3,5-bisphosphate; trans-Anhydromevalonate 5-phosphate

This pathway is Terpenoid backbone biosynthesis - Meiothermus ruber DSM 1279.
KEGG pathway mre00900
Class: Metabolism > Metabolism of terpenoids and polyketides

Terpenoids, also known as isoprenoids, are a large class of natural products consisting of isoprene (C5) units. There are two biosynthetic pathways, the mevalonate pathway and the non-mevalonate pathway or the MEP/DOXP pathway, for the terpenoid building blocks: isopentenyl diphosphate (IPP) and dimethylallyl diphosphate (DMAPP). The action of prenyltransferases then generates higher-order building blocks: geranyl diphosphate (GPP), farsenyl diphosphate (FPP), and geranylgeranyl diphosphate (GGPP), which are the precursors of monoterpenoids (C10), sesquiterpenoids (C15), and diterpenoids (C20), respectively. Condensation of these building blocks gives rise to the precursors of sterols (C30) and carotenoids (C40). The MEP/DOXP pathway is absent in higher animals and fungi, but in green plants the MEP/DOXP and mevalonate pathways co-exist in separate cellular compartments. The MEP/DOXP pathway, operating in the plastids, is responsible for the formation of essential oil monoterpenes and linalyl acetate, some sesquiterpenes, diterpenes, and carotenoids and phytol. The mevalonate pathway, operating in the cytosol, gives rise to triterpenes, sterols, and most sesquiterpenes.

Modules complete in this genome:
* C10-C20 isoprenoid biosynthesis, bacteria (M00364)
* C5 isoprenoid biosynthesis, non-mevalonate pathway (M00096)

Related pathways:
* Glycolysis / Gluconeogenesis; Ubiquinone and other terpenoid-quinone biosynthesis; Cysteine and methionine metabolism; Carotenoid biosynthesis
